Organism: Litomosoides sigmodontis. Proteins placed by automatic annotation (unreviewed entries).

Member: deoxyhypusine monooxygenase (EC 1.14.99.29). Genes: NLS_LOCUS7132 (A0A3P6V5J3)
  [eIF5A protein]-deoxyhypusine + AH2 + O2 = [eIF5A protein]-hypusine + A + H2O [RHEA:14101]

Pathway: eIF5A hypusination (protein modification) in Litomosoides sigmodontis.
